O-Antigen nucleotide sugar biosynthesis - Streptomyces niveus
KEGG pathway snw00541
Organism: Streptomyces niveus (Prokaryotes > Bacteria > Actinomycetota > Streptomyces)
Genes are placed on KEGG's reference pathway by orthology. The organism may not use every step.
Class: Metabolism > Glycan biosynthesis and metabolism

[dTDP-L-Rha biosynthesis, Glc-1P => dTDP-L-Rha (module M00793, partly present)]
Step 1: D-Glucose 1-phosphate => dTDP-glucose. dTTP + D-Glucose 1-phosphate <=> Diphosphate + dTDP-glucose (R02328, EC 2.7.7.24). Catalysed by glucose-1-phosphate thymidylyltransferase: BBN63_24995.
Step 2: dTDP-glucose => dTDP-4-oxo-6-deoxy-D-glucose. dTDP-glucose <=> dTDP-4-oxo-6-deoxy-D-glucose + H2O (R06513, EC 4.2.1.46). Catalysed by dTDP-glucose 4,6-dehydratase: BBN63_25000.
Step 3: dTDP-4-oxo-6-deoxy-D-glucose => dTDP-4-dehydro-beta-L-rhamnose. Reaction R06514. No gene is listed for this step.
Step 4: dTDP-4-dehydro-beta-L-rhamnose => dTDP-L-rhamnose. Reaction R02777. No gene is listed for this step.

[Further reactions]
* UDP-glucose => UDP-glucuronate. UDP-glucose + H2O + 2 NAD+ <=> UDP-glucuronate + 2 NADH + 2 H+ (R00286, EC 1.1.1.22). Catalysed by UDPglucose 6-dehydrogenase: BBN63_21530.
* N-Acetyl-D-mannosamine 6-phosphate <=> N-Acetylneuraminate 9-phosphate. N-Acetylneuraminate 9-phosphate + Orthophosphate <=> N-Acetyl-D-mannosamine 6-phosphate + Phosphoenolpyruvate + H2O (R04435, EC 2.5.1.56). Catalysed by N-acetylneuraminate synthase: BBN63_12045.
* UDP-N-acetyl-alpha-D-glucosamine => UDP-N-acetyl-2-amino-2-deoxy-D-glucuronate. UDP-N-acetyl-alpha-D-glucosamine + 2 NAD+ + H2O <=> UDP-N-acetyl-2-amino-2-deoxy-D-glucuronate + 2 NADH + 2 H+ (R00421, EC 1.1.1.136). Catalysed by UDP-N-acetyl-D-glucosamine dehydrogenase: BBN63_12550, BBN63_20135.
* UDP-2-acetamido-3-amino-2,3-dideoxy-alpha-D-glucuronate => UDP-2,3-diacetamido-2,3-dideoxy-alpha-D-glucuronate. Acetyl-CoA + UDP-2-acetamido-3-amino-2,3-dideoxy-alpha-D-glucuronate <=> CoA + UDP-2,3-diacetamido-2,3-dideoxy-alpha-D-glucuronate (R10100, EC 2.3.1.201). Catalysed by UDP-2-acetamido-3-amino-2,3-dideoxy-glucuronate N-acetyltransferase: BBN63_23715.
* 3-Deoxy-D-manno-octulosonate => CMP-3-deoxy-D-manno-octulosonate. CTP + 3-Deoxy-D-manno-octulosonate <=> Diphosphate + CMP-3-deoxy-D-manno-octulosonate (R03351, EC 2.7.7.38). Catalysed by 3-deoxy-manno-octulosonate cytidylyltransferase (CMP-KDO synthetase): BBN63_15485.
* N-Acetyl-D-mannosamine => N-Acetylneuraminate. N-Acetylneuraminate + Orthophosphate <=> N-Acetyl-D-mannosamine + Phosphoenolpyruvate + H2O (R01804, EC 2.5.1.56). Catalysed by N-acetylneuraminate synthase: BBN63_12045.
* UDP-N-acetyl-alpha-D-glucosamine <=> UDP-N-acetyl-D-mannosamine (R00420, EC 5.1.3.14). Catalysed by UDP-N-acetylglucosamine 2-epimerase (non-hydrolysing): BBN63_23710.
* D-Mannose 1-phosphate <=> GDP-mannose. GTP + D-Mannose 1-phosphate <=> Diphosphate + GDP-mannose (R00885, EC 2.7.7.13). Catalysed by mannose-1-phosphate guanylyltransferase: BBN63_21590; mannose-1-phosphate guanylyltransferase / phosphomannomutase: BBN63_29810.
* D-Glucose 1-phosphate <=> UDP-glucose. UTP + D-Glucose 1-phosphate <=> Diphosphate + UDP-glucose (R00289, EC 2.7.7.9). Catalysed by UTP--glucose-1-phosphate uridylyltransferase: BBN63_20310.
* N-Acetyl-alpha-D-glucosamine 1-phosphate => UDP-N-acetyl-alpha-D-glucosamine. UTP + N-Acetyl-alpha-D-glucosamine 1-phosphate <=> Diphosphate + UDP-N-acetyl-alpha-D-glucosamine (R00416, EC 2.7.7.23). Catalysed by bifunctional UDP-N-acetylglucosamine pyrophosphorylase / glucosamine-1-phosphate N-acetyltransferase: BBN63_20970.
